Organism: Halomonas salipaludis. Proteins placed by automatic annotation (unreviewed entries).

Member: glycerol-3-phosphate dehydrogenase [NAD(P)(+)] (EC 1.1.1.94); glycerol-3-phosphate dehydrogenase (NAD(+)) (EC 1.1.1.8). Genes: gpsA (CK498_04030, A0A2A2EZW9)
  sn-glycerol 3-phosphate + NAD(+) = dihydroxyacetone phosphate + NADH + H(+) [RHEA:11092]
  sn-glycerol 3-phosphate + NADP(+) = dihydroxyacetone phosphate + NADPH + H(+) [RHEA:11096]

Pathway: glycerophospholipid metabolism (membrane lipid metabolism) in Halomonas salipaludis.
